Organism: Nocardiopsis alborubida. Proteins placed by automatic annotation (unreviewed entries).

Sub-pathway: pyridoxine 5'-phosphate from D-erythrose 4-phosphate
Step 3 of 5: phosphoserine transaminase (EC 2.6.1.52). Genes: serC (HGB44_01940, A0A7X6M8Q3)
  O-phospho-L-serine + 2-oxoglutarate = 3-phosphooxypyruvate + L-glutamate [RHEA:14329]
  4-(phosphooxy)-L-threonine + 2-oxoglutarate = (R)-3-hydroxy-2-oxo-4-phosphooxybutanoate + L-glutamate [RHEA:16573]

Pathway: pyridoxine 5'-phosphate biosynthesis (cofactor biosynthesis) in Nocardiopsis alborubida.
